Cell cycle organisation > mitosis and meiosis > sister chromatid separation > spindle assembly checkpoint machinery > checkpoint protein (MAD3/BUBR1)
Coffea canephora, MapMan bin assignment (PLAZA 5.0)

Identifier: 13.3.4.5.5
Parent bin: Cell cycle organisation > mitosis and meiosis > sister chromatid separation > spindle assembly checkpoint machinery

Genes assigned to this bin (3):
- Cc10_g00160
- Cc10_g11800
- Cc02_g06140
